Chromatin organisation > organelle machinery > SWI-B chromatin-remodeling complexes > component SWIB
Brassica oleracea, MapMan bin assignment (PLAZA 5.0)

Identifier: 12.6.1.1
Parent bin: Chromatin organisation > organelle machinery > SWI-B chromatin-remodeling complexes

Genes assigned to this bin (6):
BolC3t20882H, BolC5t32712H, BolC1t00434H, BolC5t31819H, BolC7t46483H, BolC5t34993H
